L-histidine biosynthesis in Pseudacidovorax intermedius

Class: Amino-acid biosynthesis. Proteins placed by automatic annotation (unreviewed entries).

Sub-pathway: L-histidine from 5-phospho-alpha-D-ribose 1-diphosphate
Step 1 of 9: ATP phosphoribosyltransferase (EC 2.4.2.17). Genes: hisG (NS331_02505, A0A147HBI3), hisG (DFR41_102131, A0A370FL43)
  1-(5-phospho-beta-D-ribosyl)-ATP + diphosphate = 5-phospho-alpha-D-ribose 1-diphosphate + ATP [RHEA:18473]
Step 2 of 9: phosphoribosyl-ATP diphosphatase (EC 3.6.1.31). Genes: hisE (NS331_02425, A0A147HBI0), hisE (DFR41_102146, A0A370FMS4)
  1-(5-phospho-beta-D-ribosyl)-ATP + H2O = 1-(5-phospho-beta-D-ribosyl)-5'-AMP + diphosphate + H(+) [RHEA:22828]
Step 3 of 9: phosphoribosyl-AMP cyclohydrolase (EC 3.5.4.19); phosphoribosyl-ATP diphosphatase (EC 3.6.1.31). Genes: hisI (NS331_02430, A0A147HBM3), hisI (DFR41_102145, A0A370FPE2)
  1-(5-phospho-beta-D-ribosyl)-5'-AMP + H2O = 1-(5-phospho-beta-D-ribosyl)-5-[(5-phospho-beta-D-ribosylamino)methylideneamino]imidazole-4-carboxamide [RHEA:20049]
  1-(5-phospho-beta-D-ribosyl)-ATP + H2O = 1-(5-phospho-beta-D-ribosyl)-5'-AMP + diphosphate + H(+) [RHEA:22828]
Step 4 of 9: 1-(5-phosphoribosyl)-5-[(5-phosphoribosylamino)methylideneamino]imidazole-4-carboxamide isomerase (EC 5.3.1.16). Genes: hisA (NS331_02475, A0A147HBH9), hisA (DFR41_102137, A0A370FJD4)
  1-(5-phospho-beta-D-ribosyl)-5-[(5-phospho-beta-D-ribosylamino)methylideneamino]imidazole-4-carboxamide = 5-[(5-phospho-1-deoxy-D-ribulos-1-ylimino)methylamino]-1-(5-phospho-beta-D-ribosyl)imidazole-4-carboxamide [RHEA:15469]
Step 5 of 9: imidazole glycerol-phosphate synthase (EC 4.3.2.10). Genes: hisF (NS331_02465, A0A147HBI4), hisF (DFR41_102139, A0A370FIV7)
  5-[(5-phospho-1-deoxy-D-ribulos-1-ylimino)methylamino]-1-(5-phospho-beta-D-ribosyl)imidazole-4-carboxamide + L-glutamine = D-erythro-1-(imidazol-4-yl)glycerol 3-phosphate + 5-amino-1-(5-phospho-beta-D-ribosyl)imidazole-4-carboxamide + L-glutamate + H(+) [RHEA:24793]
Step 5 of 9: imidazole glycerol-phosphate synthase (EC 4.3.2.10); glutaminase (EC 3.5.1.2). Genes: hisH (NS331_02480, A0A147HBV3), hisH (DFR41_102136, A0A370FMR4)
  5-[(5-phospho-1-deoxy-D-ribulos-1-ylimino)methylamino]-1-(5-phospho-beta-D-ribosyl)imidazole-4-carboxamide + L-glutamine = D-erythro-1-(imidazol-4-yl)glycerol 3-phosphate + 5-amino-1-(5-phospho-beta-D-ribosyl)imidazole-4-carboxamide + L-glutamate + H(+) [RHEA:24793]
  L-glutamine + H2O = L-glutamate + NH4(+) [RHEA:15889]
Step 6 of 9: imidazoleglycerol-phosphate dehydratase (EC 4.2.1.19). Genes: hisB (NS331_02485, A0A147HBH1), hisB (DFR41_102135, A0A370FPD3)
  D-erythro-1-(imidazol-4-yl)glycerol 3-phosphate = 3-(imidazol-4-yl)-2-oxopropyl phosphate + H2O [RHEA:11040]
Step 7 of 9: histidinol-phosphate transaminase (EC 2.6.1.9). Genes: hisC (NS331_02490, A0A147HBJ0), hisC (NS331_00455, A0A147HCL8), hisC (DFR41_10324, A0A370FH04), hisC (DFR41_102134, A0A370FIV6)
  L-histidinol phosphate + 2-oxoglutarate = 3-(imidazol-4-yl)-2-oxopropyl phosphate + L-glutamate [RHEA:23744]
Step 8 of 9: histidinol-phosphatase (EC 3.1.3.15). Genes: NS331_11355 (A0A147GVS7), DFR41_10137 (A0A370FM87)
  L-histidinol phosphate + H2O = L-histidinol + phosphate [RHEA:14465]
Step 9 of 9: histidinol dehydrogenase (EC 1.1.1.23). Genes: hisD (NS331_02500, A0A147HBN9), hisD (DFR41_102132, A0A370FK38)
  L-histidinol + 2 NAD(+) + H2O = L-histidine + 2 NADH + 3 H(+) [RHEA:20641]

Not placed at a step:
Other members. Genes: hisZ (NS331_06970, A0A147H1Q9), hisZ (DFR41_109118, A0A370FAU5)
